Carbohydrate-active enzymes of one genome, by CAZy family (locus or protein name [GenBank protein]).
Glycoside Hydrolases (GH) in 24 proteins; GlycosylTransferases (GT) in 18 proteins; Carbohydrate Esterases (CE) in 2 proteins; Carbohydrate-Binding Modules (CBM) in 12 proteins

GH1
  F6I35_0009580 [WOT14024.1]
  F6I35_0007540 (LacG) [WOT13672.1]
  F6I35_0009610 [WOT14026.1]
  F6I35_0003415 [WOT14790.1]
GH13
  F6I35_0005725 (GtfA) [WOT13348.1]
  F6I35_0004660 [WOT15011.1]
  F6I35_0002875 (TreC) [WOT14698.1]
  F6I35_0009555 [WOT15194.1]
GH23
  F6I35_0005175 [WOT15095.1]
GH25
  F6I35_0007235 [WOT13615.1]
GH25+CBM50+CBM50
  F6I35_0009060 [WOT13937.1]
  F6I35_0001110 [WOT14390.1]
  F6I35_0007665 [WOT13694.1]
GH32
  F6I35_0008725 [WOT13878.1]
GH35
  F6I35_0000355 [WOT14266.1]
GH36
  F6I35_0005745 [WOT13352.1]
GH53+CBM61
  F6I35_0007525 [WOT13669.1]
GH73
  F6I35_0001575 (fragment) [WOT14476.1]
  F6I35_0004500 [WOT14981.1]
GH77
  F6I35_0010355 (MalQ) [WOT14157.1]
GT2
  F6I35_0003945 [WOT14883.1]
  F6I35_0003915 [WOT14878.1]
  F6I35_0003930 [WOT14880.1]
  F6I35_0003900 [WOT14875.1]
GT4
  F6I35_0003985 [WOT14890.1]
  F6I35_0003940 [WOT14882.1]
  F6I35_0003990 [WOT14891.1]
  F6I35_0003960 [WOT14885.1]
GT5
  F6I35_0003730 (GlgA) [WOT14846.1]
GT8
  F6I35_0008350 [WOT13819.1]
GT28
  F6I35_0002790 [WOT14682.1]
GT35
  F6I35_0003735 [WOT14847.1]
  F6I35_0010350 (GlgP) [WOT14156.1]
GT51
  F6I35_0000680 (Pbp2A) [WOT14326.1]
  F6I35_0002500 (Pbp1A) [WOT14635.1]
  F6I35_0001285 (Pbp1B) [WOT14419.1]
GT119
  F6I35_0003605 [WOT14823.1]
  F6I35_0007230 [WOT13614.1]
CE4
  F6I35_0004230 [WOT14933.1]
CE9
  F6I35_0002245 (NagA) [WOT14588.1]
CBM20
  F6I35_0001790 [WOT15131.1]
CBM41+CBM48+GH13
  F6I35_0005360 (PulA) [WOT13287.1]
CBM48+GH13
  F6I35_0003715 (GlgB) [WOT14843.1]
CBM50
  F6I35_0006810 [WOT13533.1]
CBM50+GHnc
  F6I35_0010610 [WOT14199.1]
CBM68+CBM48+GH13
  F6I35_0010385 (PulA) [WOT14163.1]

The entry described above is Streptococcus anginosus UMB8616.